# RABEP1
Organism: Homo sapiens

Predicted complexes listed under this subunit:
1. RABEP1, CEP192, RABEP2 [hu.MAP3]
2. RABEP1, RABEP2, RABGEF1 [hu.MAP2]
3. RABEP1, TAX1BP1, RABGEF1 [hu.MAP3]
4. RABEP1, TSNAXIP1, CCDC186 [hu.MAP3]
5. TMF1, RABEP1, CCDC183, TEDC1 [hu.MAP2]
6. HGFAC, RABEP1, RABGEF1 [hu.MAP2, hu.MAP3]
7. RABEP1, CEP192, RABEP2, RABGEF1 [hu.MAP3]
8. RABEP1, C1orf122, CEP192, RABEP2 [hu.MAP3]
9. RABEP1, CEP192, RABEP2, CPNE5, RABGEF1 [hu.MAP3]
10. KDM4B, RABEP1, SMU1, USP48, UACA [Havugimana2012]
11. RABEP1, C1orf122, TAX1BP1, CEP192, RABEP2, RABGEF1 [hu.MAP3]
12. CALB1, TMF1, RABEP1, GRIPAP1, CCDC183, CCDC186, RABGEF1 [hu.MAP3]
13. SLMAP, RABEP1, CCDC186, TAX1BP1, CEP192, RABEP2, RABGEF1 [hu.MAP3]